L-proline degradation into L-glutamate in Salmonella bongori serovar 66:z41:- str. SA19983605

Class: Amino-acid degradation. Proteins placed by automatic annotation (unreviewed entries).

Sub-pathway: L-glutamate from L-proline
Step 2 of 2: L-glutamate gamma-semialdehyde dehydrogenase (EC 1.2.1.88); proline dehydrogenase (EC 1.5.5.2). Genes: putA (LFZ56_13190, A0A248KAV0)
  L-glutamate 5-semialdehyde + NAD(+) + H2O = L-glutamate + NADH + 2 H(+) [RHEA:30235]
  L-proline + a quinone = (S)-1-pyrroline-5-carboxylate + a quinol + H(+) [RHEA:23784]
